MapMan bin: Protein modification > phosphorylation > CMGC protein kinase superfamily > protein kinase (SRPK)
Species: Magnolia biondii
Database: MapMan bin assignment (PLAZA 5.0)
Identifier: 18.4.3.5
Parent bin: Protein modification > phosphorylation > CMGC protein kinase superfamily

Genes assigned to this bin (2):
- MBI05_g14360_MAGBIO
- MBI04_g22193_MAGBIO
